Methionine biosynthesis in Pseudoalteromonas phenolica KCTC 12086

Genome GCF_001444405.1 (Gammaproteobacteria); 7 of 10 orthologous groups present.

- ThrA, Homoserine dehydrogenase (COG0460; EC 1.1.1.3): PP2015_RS13750 (WP_058030854.1, 804 aa), PP2015_RS15365 (WP_058031141.1, 782 aa)
  (1) L-homoserine + NAD(+) = L-aspartate 4-semialdehyde + NADH + H(+). (2) L-homoserine + NADP(+) = L-aspartate 4-semialdehyde + NADPH + H(+)
- MetA, Homoserine O-succinyltransferase (COG1897; EC 2.3.1.46): PP2015_RS10370 (WP_058030205.1, 315 aa)
  L-homoserine + succinyl-CoA = O-succinyl-L-homoserine + CoA
- MetC, Cystathionine gamma-synthase (COG0626; EC 2.5.1.48): PP2015_RS09240 (WP_058029996.1, 389 aa), PP2015_RS12780 (WP_058030709.1, 392 aa), PP2015_RS15370 (WP_058031142.1, 407 aa)
  O-succinyl-L-homoserine + L-cysteine = L,L-cystathionine + succinate + H(+)
- MetE, Methionine synthase II (cobalamin-independent) (COG0620; EC 2.1.1.14): PP2015_RS05440 (WP_058029306.1, 759 aa), PP2015_RS10610 (WP_058030271.1, 342 aa)
  5-methyltetrahydropteroyltri-L-glutamate + L-homocysteine = tetrahydropteroyltri-L-glutamate + L-methionine
- MetH1, Methionine synthase I (cobalamin-dependent), methyltransferase domain (COG0646; EC 2.1.1.13): PP2015_RS10365 (WP_058030204.1, 351 aa)
  (6S)-5-methyl-5,6,7,8-tetrahydrofolate + L-homocysteine = (6S)-5,6,7,8-tetrahydrofolate + L-methionine
- MetH2, Methionine synthase I, cobalamin-binding domain (COG1410; EC 2.1.1.13): PP2015_RS10360 (WP_058030202.1, 877 aa)
  (6S)-5-methyl-5,6,7,8-tetrahydrofolate + L-homocysteine = (6S)-5,6,7,8-tetrahydrofolate + L-methionine
- MetK, S-adenosylmethionine synthetase (COG0192; EC 2.5.1.6): PP2015_RS13790 (WP_058030862.1, 395 aa)
  L-methionine + ATP + H2O = S-adenosyl-L-methionine + phosphate + diphosphate
Not found in this genome: MET2 (COG2021), MET17 (COG2873), MetK2 (COG1812)
